Gut microbiome atlas model msp_1732: Drug metabolism - cytochrome P450
Organism: unclassified Prevotella (metagenomic species pangenome msp_1732)
3 reactions.
The model file names no subsystems; reactions are grouped by the subsystem or pathway that their identifiers have in BiGG, VMH, KEGG or MetaCyc, so a group may be only a fragment of its pathway.

1. alcophosphamide:NAD+ oxidoreductase, EC 1.1.1.1
   NADH + H+ + Aldophosphamide ⇌ NAD + Alcophosphamide  (cytosol)

2. 2-phenyl-1,3-propanediol monocarbamate:NAD+ oxidoreductase, EC 1.1.1.1
   NADH + H+ + 3-Carbamoyl-2-phenylpropionaldehyde → NAD + 2-Phenyl-1,3-propanediol monocarbamate  (cytosol)

3. 4-hydroxy-5-phenyltetrahydro-1,3-oxazin-2-one:NAD+ oxidoreductase, EC 1.1.1.1
   NADH + H+ + 5-Phenyl-1,3-oxazinane-2,4-dione → NAD + 4-Hydroxy-5-phenyltetrahydro-1,3-oxazin-2-one  (cytosol)